Ascorbate and aldarate metabolism - Jannaschia ovalis
KEGG pathway jov00053
Organism: Jannaschia ovalis (Prokaryotes > Bacteria > Alphaproteobacteria > Jannaschia)
Derived from the reference map by orthology, which does not show that the pathway is active here.
Only part of this genome's gene assignments is listed here.
Class: Metabolism > Carbohydrate metabolism

## Reactions
D-Glucuronolactone <=> D-Glucarate. D-Glucuronolactone + NAD+ + 2 H2O <=> D-Glucarate + NADH + H+ (R02957, EC 1.2.1.3). Catalysed by aldehyde dehydrogenase (NAD+): P8627_04640.
2,5-Dioxopentanoate <=> 2-Oxoglutarate. 2,5-Dioxopentanoate + NADP+ + H2O <=> 2-Oxoglutarate + NADPH + H+ (R00264, EC 1.2.1.3). Catalysed by aldehyde dehydrogenase (NAD+): P8627_04640.
